# RNA biosynthesis > organelle machinery > RNA polymerase activities > plastid-encoded RNA polymerase (PEP) complex > essential co-factor components > component PAP10/TrxZ

Organism: Miscanthus sinensis
Source: MapMan bin assignment (PLAZA 5.0)

Genes assigned to this bin (2):
- Misin07G322300
- Misin13G089300

Identifier: 15.6.1.2.2.10
Parent bin: RNA biosynthesis > organelle machinery > RNA polymerase activities > plastid-encoded RNA polymerase (PEP) complex > essential co-factor components
